Putative Transporters in Lactobacillus coryniformis subsp coryniformis KCTC 3167 DSM 20001
Subsystem of EMBL GEMs Lactobacillus coryniformis subsp coryniformis KCTC 3167 DSM 20001, a genome-scale metabolic model of Lactobacillus coryniformis subsp coryniformis KCTC 3167 DSM 20001. It holds 4 reactions and 1 gene.
The model file names no subsystems; reactions are grouped by the subsystem or pathway that their identifiers have in BiGG, VMH, KEGG or MetaCyc, so a group may be only a fragment of its pathway.

1. D-galactarte transport via proton symport, reversible
   D-Galactarate [extracellular space] + H+ [extracellular space] ⇌ D-Galactarate [cytosol] + H+ [cytosol]

2. D-glucarate transport via proton symport, reversible
   D-Glucarate [extracellular space] + H+ [extracellular space] ⇌ D-Glucarate [cytosol] + H+ [cytosol]

3. 3-hydroxycinnamic acid transport via proton symport, reversible
   3-hydroxycinnamic acid [extracellular space] + H+ [extracellular space] ⇌ 3-hydroxycinnamic acid [cytosol] + H+ [cytosol]
   Genes: WP_010011705.1

4. 3-(3-hydroxyphenyl)propionate transport via proton symport, reversible
   3-(3-hydroxy-phenyl)propionate [extracellular space] + H+ [extracellular space] ⇌ 3-(3-hydroxy-phenyl)propionate [cytosol] + H+ [cytosol]
   Genes: WP_010011705.1